Biotin biosynthesis in Erythrobacter insulae

Class: Cofactor biosynthesis. Proteins placed by automatic annotation (unreviewed entries).

Sub-pathway: biotin from 7,8-diaminononanoate
Step 2 of 2: biotin synthase (EC 2.8.1.6). Genes: bioB (FGU71_13755, A0A547P7D2)
  (4R,5S)-dethiobiotin + (sulfur carrier)-SH + 2 reduced [2Fe-2S]-[ferredoxin] + 2 S-adenosyl-L-methionine = (sulfur carrier)-H + biotin + 2 5'-deoxyadenosine + 2 L-methionine + 2 oxidized [2Fe-2S]-[ferredoxin] [RHEA:22060]
